9601 (GEMsforTrophicLevels): Aminoacyl-tRNA biosynthesis
Organism: Pongo abelii
21 reactions and 21 genes.

1. HMR_5130, EC 6.1.1.1
   ATP + tRNA(tyr) + tyrosine → AMP + L-tyrosyl-tRNA(tyr) + PPi  (cytosol)
   Genes: YARS1

2. HMR_5131, EC 6.1.1.7
   alanine + ATP + tRNA(ala) → AMP + L-alanyl-tRNA(ala) + PPi  (cytosol)
   Genes: AARS1

3. HMR_5132, EC 6.1.1.19
   arginine + ATP + tRNA(arg) → AMP + L-arginyl-tRNA(arg) + PPi  (cytosol)
   Genes: RARS1

4. HMR_5133, EC 6.1.1.22
   asparagine + ATP + tRNA(asn) → AMP + L-asparaginyl-tRNA(asn) + PPi  (cytosol)
   Genes: NARS1

5. HMR_5134, EC 6.1.1.12
   aspartate + ATP + tRNA(asp) → AMP + L-aspartyl-tRNA(asp) + PPi  (cytosol)
   Genes: DARS1

6. HMR_5135, EC 6.1.1.16
   ATP + cysteine + tRNA(cys) → AMP + L-cysteinyl-tRNA(cys) + PPi  (cytosol)
   Genes: CARS1

7. HMR_5136, EC 6.1.1.18
   ATP + glutamine + tRNA(gln) → AMP + L-glutaminyl-tRNA(gln) + PPi  (cytosol)
   Genes: QARS1

8. HMR_5137, EC 6.1.1.17
   ATP + glutamate + tRNA(glu) → AMP + L-glutamyl-tRNA(glu) + PPi  (cytosol)
   Genes: EPRS1

9. HMR_5138, EC 6.1.1.14
   ATP + glycine + tRNA(gly) → AMP + glycyl-tRNA(gly) + PPi  (cytosol)
   Genes: GARS1

10. HMR_5139, EC 6.1.1.21
   ATP + histidine + tRNA(his) → AMP + L-histidyl-tRNA(his) + PPi  (cytosol)
   Genes: HARS1

11. HMR_5140, EC 6.1.1.5
   ATP + isoleucine + tRNA(ile) → AMP + L-isoleucyl-tRNA(ile) + PPi  (cytosol)
   Genes: IARS1

12. HMR_5141, EC 6.1.1.4
   ATP + leucine + tRNA(leu) → AMP + L-leucyl-tRNA(leu) + PPi  (cytosol)
   Genes: ENSPPYG00000015908

13. HMR_5142, EC 6.1.1.6
   ATP + lysine + tRNA(lys) → AMP + L-lysyl-tRNA(lys) + PPi  (cytosol)
   Genes: KARS1

14. HMR_5143, EC 6.1.1.10
   ATP + methionine + tRNA(met) → AMP + L-methionyl-tRNA(met) + PPi  (cytosol)
   Genes: MARS1

15. HMR_5144, EC 2.1.2.9
   10-formyl-THF + L-methionyl-tRNA(met) → N-formylmethionyl-tRNA + THF  (cytosol)
   Genes: MTFMT

16. HMR_5145, EC 6.1.1.20
   ATP + phenylalanine + tRNA(phe) → AMP + L-phenylalanyl-tRNA(phe) + PPi  (cytosol)
   Genes: ENSPPYG00000009615 and FARSB

17. HMR_5146, EC 6.1.1.15
   ATP + proline + tRNA(pro) → AMP + L-prolyl-tRNA(pro) + PPi  (cytosol)
   Genes: EPRS1

18. HMR_5147, EC 6.1.1.11
   ATP + serine + tRNA(ser) → AMP + L-seryl-tRNA(ser) + PPi  (cytosol)
   Genes: SARS1

19. HMR_5148, EC 6.1.1.3
   ATP + threonine + tRNA(thr) → AMP + L-threonyl-tRNA(thr) + PPi  (cytosol)
   Genes: TARS1

20. HMR_5149, EC 6.1.1.2
   ATP + tRNA(trp) + tryptophan → AMP + L-tryptophanyl-tRNA(trp) + PPi  (cytosol)
   Genes: WARS1

21. HMR_5150, EC 6.1.1.9
   ATP + tRNA(val) + valine → AMP + L-valyl-tRNA(val) + PPi  (cytosol)
   Genes: VARS1